A KEGG organism pathway
Organism: Paenibacillus donghaensis (Prokaryotes > Bacteria > Bacilli > Paenibacillus)
Projected from a reference pathway through KEGG orthologs, so not all of it need apply to this organism.

[Genes]
* B9T62_16615: flagellar hook-basal body complex protein FliE [K02408]
* fliF (B9T62_16610): flagellar M-ring protein FliF [K02409]
* B9T62_16605: flagellar motor switch protein FliG [K02410]
* B9T62_16600: flagellar assembly protein FliH [K02411]
* fliI (B9T62_16595): flagellar protein export ATPase FliI [K02412; EC 7.4.2.8]
* fliJ (B9T62_16590): flagellar export protein FliJ [K02413]
* B9T62_16580: hypothetical protein [K02414]
* B9T62_16555: flagellar basal body protein FliL [K02415]
* B9T62_16550: flagellar motor switch protein FliM [K02416]
* B9T62_16545: flagellar motor switch phosphatase FliY [K02417]
* B9T62_16535: flagellar protein [K02418]
* fliP (B9T62_16530): flagellar biosynthetic protein FliP [K02419]
* fliQ (B9T62_16525): flagellar biosynthetic protein FliQ [K02420]
* fliR (B9T62_16520): flagellar biosynthetic protein FliR [K02421]
* flhA (B9T62_16510): flagellar biosynthesis protein FlhA [K02400]
* flhB (B9T62_16515): flagellar biosynthesis protein FlhB [K02401]
* B9T62_16625: flagellar basal body rod protein FlgB [K02387]
* flgC (B9T62_16620): flagellar basal body rod protein FlgC [K02388]
* B9T62_16575: flagellar hook assembly protein FlgD [K02389]
* flgG (B9T62_16565): flagellar basal body rod protein FlgG [K02390]
* B9T62_29475: flagellar basal body rod protein [K02391]
* B9T62_29470: flagellar biosynthesis protein FlgG [K02392]
* B9T62_29320: flagellar hook-associated protein FlgK [K02396]
* B9T62_29315: flagellar biosynthesis protein FlgL [K02397]
* B9T62_29290: flagellin protein [K02406]
* B9T62_29280: hypothetical protein [K02407]
* fliS (B9T62_29275): flagellar export chaperone FliS [K02422]
* B9T62_29040: motility protein A [K02556]
* B9T62_32590: flagellar motor protein MotA [K02556]
* B9T62_29045: flagellar motor protein [K02557]
* B9T62_32585: flagellar motor protein MotB [K02557]
* flgM (B9T62_29330): flagellar biosynthesis anti-sigma factor FlgM [K02398]
* B9T62_10260: amino acid ABC transporter substrate-binding protein [K02424]
* B9T62_22350: amino acid ABC transporter substrate-binding protein [K02424]
* B9T62_24040: RNA polymerase sigma factor RpoD [K03086]
* B9T62_16465: FliA/WhiG family RNA polymerase sigma factor [K02405]

Name of this pathway: Flagellar assembly - Paenibacillus donghaensis
KEGG pathway pdh02040
Class: Cellular Processes > Cell motility
